MapMan bin: Photosynthesis > photophosphorylation > chlororespiration > NADH dehydrogenase-like (NDH) complex > subcomplex B > component PnsB3/NDF4
Species: Phyllostachys edulis
Database: MapMan bin assignment (PLAZA 5.0)
Identifier: 1.1.8.1.3.3
Parent bin: Photosynthesis > photophosphorylation > chlororespiration > NADH dehydrogenase-like (NDH) complex > subcomplex B

Genes assigned to this bin (1):
- PH02Gene06905
